Organism: Methanobrevibacter thaueri. Proteins placed by automatic annotation (unreviewed entries).

Sub-pathway: L-serine from 3-phospho-D-glycerate
Step 1 of 3: phosphoglycerate dehydrogenase (EC 1.1.1.95). Genes: serA (MBBTH_10080, A0A315Y9I7)
  (2R)-3-phosphoglycerate + NAD(+) = 3-phosphooxypyruvate + NADH + H(+) [RHEA:12641]

Not placed at a step:
Other members. Genes: serB (MBBTH_19150, A0A315XLC1)

Pathway: L-serine biosynthesis (amino-acid biosynthesis) in Methanobrevibacter thaueri.
